Organism: Exiguobacterium sp. AT1b. Proteins placed by automatic annotation (unreviewed entries).

Sub-pathway: malonyl-CoA from acetyl-CoA
Step 1 of 1: biotin carboxylase (EC 6.3.4.14). Genes: EAT1b_0524 (C4L3F8)
  N(6)-biotinyl-L-lysyl-[protein] + hydrogencarbonate + ATP = N(6)-carboxybiotinyl-L-lysyl-[protein] + ADP + phosphate + H(+) [RHEA:13501]
Step 1 of 1: acetyl-CoA carboxytransferase (EC 2.1.3.15). Genes: accA (EAT1b_0671, C4L480)
  N(6)-carboxybiotinyl-L-lysyl-[protein] + acetyl-CoA = N(6)-biotinyl-L-lysyl-[protein] + malonyl-CoA [RHEA:54728]

Pathway: malonyl-CoA biosynthesis (lipid metabolism) in Exiguobacterium sp. AT1b.
